Organism: Nitrobacter vulgaris. Proteins placed by automatic annotation (unreviewed entries).

Sub-pathway: ADP-L-glycero-beta-D-manno-heptose from D-glycero-beta-D-manno-heptose 7-phosphate
Step 1 of 4: D-glycero-beta-D-manno-heptose-7-phosphate kinase (EC 2.7.1.167); D-glycero-beta-D-manno-heptose 1-phosphate adenylyltransferase (EC 2.7.7.70). Genes: hldE (B2M20_05825, A0A1V4I1G5)
  D-glycero-beta-D-manno-heptose 7-phosphate + ATP = D-glycero-beta-D-manno-heptose 1,7-bisphosphate + ADP + H(+) [RHEA:27473]
  D-glycero-beta-D-manno-heptose 1-phosphate + ATP + H(+) = ADP-D-glycero-beta-D-manno-heptose + diphosphate [RHEA:27465]
Step 4 of 4: ADP-glyceromanno-heptose 6-epimerase (EC 5.1.3.20). Genes: hldD (B2M20_05820, A0A1V4I0P2)
  ADP-D-glycero-beta-D-manno-heptose = ADP-L-glycero-beta-D-manno-heptose [RHEA:17577]

Pathway: ADP-L-glycero-beta-D-manno-heptose biosynthesis (nucleotide-sugar biosynthesis) in Nitrobacter vulgaris.
